Target: Il6st
Organism: Rattus norvegicus (translated from human by orthology)
Identifier: P40190
Protein name: Interleukin-6 receptor subunit beta

Regulation collected from pathway and interaction resources:
- Phosphorylation at Ser658 by Il6st [SIGNOR; PMID 8511589]
- Phosphorylation at Ser660 by Il6st [SIGNOR; PMID 8511589]
- Phosphorylation at Ser890 by Prkcd [SIGNOR; PMID 12361954]
- Phosphorylation at Thr909 by Prkcd [SIGNOR; PMID 12361954]